EMBL GEMs Brachybacterium faecium DSM 4810: Alternate Carbon Metabolism
Organism: Brachybacterium faecium DSM 4810
95 reactions and 76 genes.
The model file names no subsystems; reactions are grouped by the subsystem or pathway that their identifiers have in BiGG, VMH, KEGG or MetaCyc, so a group may be only a fragment of its pathway.

reaction | equation | compartment | EC | gene rule | PMID
5DGLCNR: 5-dehydro-D-gluconate reductase | 5-Dehydro-D-gluconate + H+ + Nicotinamide adenine dinucleotide phosphate - reduced ⇌ D-Gluconate + Nicotinamide adenine dinucleotide phosphate | cytosol | 1.1.1.69 | YP_003156333.1 | -
GNK: Gluconokinase | ATP + D-Gluconate → 6-Phospho-D-gluconate + ADP + H+ | cytosol | 2.7.1.12 | YP_003156452.1 | -
ACM6PH: N-acetylmuramate 6-phosphate hydrolase | N-acetylmuramate 6-phosphate + H2O → N-Acetyl-D-glucosamine 6-phosphate + D-Lactate | cytosol | 4.2.1.126 | YP_003155903.1 | -
AGDC: N-acetylglucosamine-6-phosphate deacetylase | N-Acetyl-D-glucosamine 6-phosphate + H2O → Acetate + D-Glucosamine 6-phosphate | cytosol | 3.5.1.25 | YP_003153920.1 or YP_003155316.1 | -
G6PDA: Glucosamine-6-phosphate deaminase | D-Glucosamine 6-phosphate + H2O → D-Fructose 6-phosphate + Ammonium | cytosol | 3.5.99.6 | YP_003154780.1 | -
F6PP: D-fructose 6-phosphate phosphatase | D-Fructose 6-phosphate + H2O → D-Fructose + Phosphate | cytosol | - | YP_003154136.1 | -
HEX7: Hexokinase (D-fructose:ATP) | ATP + D-Fructose → ADP + D-Fructose 6-phosphate + H+ | cytosol | 2.7.1.4 | YP_003153639.1 or YP_003155683.1 | -
M1PD: Mannitol-1-phosphate 5-dehydrogenase | D-Mannitol 1-phosphate + Nicotinamide adenine dinucleotide ⇌ D-Fructose 6-phosphate + H+ + Nicotinamide adenine dinucleotide - reduced | cytosol | 1.1.1.17 | YP_003154153.1 | -
MAN6PI: Mannose-6-phosphate isomerase | D-Mannose 6-phosphate ⇌ D-Fructose 6-phosphate | cytosol | 5.3.1.8 | YP_003153721.1 | -
XYLI2: Xylose isomerase | D-Glucose ⇌ D-Fructose | cytosol | 5.3.1.5 | YP_003153640.1 | -
AMANAPEr: N-acetylmannosamine 6-phosphate epimerase | N-Acetyl-D-mannosamine 6-phosphate ⇌ N-Acetyl-D-glucosamine 6-phosphate | cytosol | 5.1.3.9 | YP_003154275.1 | -
ALDD3y: Aldehyde dehydrogenase (propanal, NADP) | H2O + Nicotinamide adenine dinucleotide phosphate + Propanal → 2 H+ + Nicotinamide adenine dinucleotide phosphate - reduced + Propionate (n-C3:0) | cytosol | - | YP_003156217.1 | -
AMANK: N-acetyl-D-mannosamine kinase | N-Acetyl-D-mannosamine + ATP → N-Acetyl-D-mannosamine 6-phosphate + ADP + H+ | cytosol | 2.7.1.60 | - | -
ARABDI: L-fucose isomerase | D Arabinose ⇌ D-Ribulose | cytosol | 5.3.1.3 | - | -
ARAI: L-arabinose isomerase | L-Arabinose ⇌ L-Ribulose | cytosol | 5.3.1.4 | YP_003156306.1 | -
RBK_L1: L-ribulokinase (L-ribulose) | ATP + L-Ribulose → ADP + H+ + L-Ribulose 5-phosphate | cytosol | 2.7.1.16 | YP_003156301.1 or YP_003156337.1 | -
RBP4E: L-ribulose-phosphate 4-epimerase | L-Ribulose 5-phosphate ⇌ D-Xylulose 5-phosphate | cytosol | 5.1.3.4 | YP_003156302.1 | -
ARGDr: Arginine deiminase | L-Arginine + H2O → L-Citrulline + Ammonium | cytosol | 3.5.3.6 | YP_003154669.1 | -
DC6PH: Diacetylchitobiose-6-phosphate hydrolase | Diacetylchitobiose-6-phosphate + H2O → N-Acetyl-D-glucosamine + N-Acetyl-D-glucosamine 6-phosphate | cytosol | - | YP_003153555.1 | -
DRBK: Deoxyribokinase | ATP + Deoxyribose → 2-Deoxy-D-ribose 5-phosphate + ADP + H+ | cytosol | 2.7.1.15 | YP_003153559.1 | -
DRPA: Deoxyribose-phosphate aldolase | 2-Deoxy-D-ribose 5-phosphate → Acetaldehyde + Glyceraldehyde 3-phosphate | cytosol | 4.1.2.4 | YP_003155517.1 | -
ALDD2x: Aldehyde dehydrogenase (acetaldehyde, NAD) | Acetaldehyde + H2O + Nicotinamide adenine dinucleotide → Acetate + 2 H+ + Nicotinamide adenine dinucleotide - reduced | cytosol | 1.2.1.5 | YP_003153723.1 or YP_003156217.1 or YP_003156513.1 | -
ALDD2y: Aldehyde dehydrogenase (acetaldehyde, NADP) | Acetaldehyde + H2O + Nicotinamide adenine dinucleotide phosphate → Acetate + 2 H+ + Nicotinamide adenine dinucleotide phosphate - reduced | cytosol | 1.2.1.5 | YP_003156217.1 | -
DDPGALA: 2-dehydro-3-deoxy-6-phosphogalactonate aldolase | 2-Dehydro-3-deoxy-D-galactonate 6-phosphate ⇌ Glyceraldehyde 3-phosphate + Pyruvate | cytosol | 4.1.2.55 | YP_003153616.1 | -
TGBPA: Tagatose-bisphosphate aldolase | D-Tagatose 1,6-biphosphate ⇌ Dihydroxyacetone phosphate + Glyceraldehyde 3-phosphate | cytosol | 4.1.2.40 | - | -
RMPA: Rhamnulose-1-phosphate aldolase | L-Rhamnulose 1-phosphate ⇌ Dihydroxyacetone phosphate + L-Lactaldehyde | cytosol | 4.1.2.19 | - | -
LCADi: Lactaldehyde dehydrogenase | H2O + L-Lactaldehyde + Nicotinamide adenine dinucleotide → 2 H+ + L-Lactate + Nicotinamide adenine dinucleotide - reduced | cytosol | 1.2.1.22 | YP_003156217.1 | -
LCARS: Lacaldehyde reductase (S-propane-1,2-diol forming) | H+ + L-Lactaldehyde + Nicotinamide adenine dinucleotide - reduced ⇌ (S)-Propane-1,2-diol + Nicotinamide adenine dinucleotide | cytosol | 1.1.1.77 | YP_003153723.1 | -
MCITL2: Methylisocitrate lyase | Methylisocitrate ⇌ Pyruvate + Succinate | cytosol | 4.1.3.30 | YP_003154637.1 | -
FRUK: Fructose-1-phosphate kinase | ATP + D-Fructose 1-phosphate → ADP + D-Fructose 1,6-bisphosphate + H+ | cytosol | 2.7.1.56 | YP_003155621.1 | -
GALCTLO: L-galactonate oxidoreductase | L-Galactonate + Nicotinamide adenine dinucleotide → H+ + Nicotinamide adenine dinucleotide - reduced + D-Tagaturonate | cytosol | 1.1.1. | YP_003154162.1 | -
GUI2: Glucuronate isomerase (D-galacturonate) | D-Galacturonate ⇌ D-Tagaturonate | cytosol | 5.3.1.12 | YP_003156455.1 | -
GALCTND: Galactonate dehydratase | D-Galactonate → 2-Dehydro-3-deoxy-D-galactonate + H2O | cytosol | 4.2.1.6 | YP_003153612.1 or YP_003153616.1 | -
DDGALK: 2-dehydro-3-deoxygalactonokinase | 2-Dehydro-3-deoxy-D-galactonate + ATP → 2-Dehydro-3-deoxy-D-galactonate 6-phosphate + ADP + H+ | cytosol | 2.7.1.58 | - | -
GALS3: A-galactosidase (melibiose) | H2O + Melibiose → D-Galactose + D-Glucose | cytosol | 3.2.1.22 | YP_003153622.1 or YP_003153960.1 or YP_003154194.1 | -
GALKr: Galactokinase | ATP + D-Galactose ⇌ ADP + Alpha-D-Galactose 1-phosphate + H+ | cytosol | 2.7.1.6 | YP_003155785.1 or YP_003156179.1 | -
UGLT: UDPglucose--hexose-1-phosphate uridylyltransferase | Alpha-D-Galactose 1-phosphate + UDPglucose ⇌ D-Glucose 1-phosphate + UDPgalactose | cytosol | 2.7.7.12 | - | -
MLTP2: Maltodextrin phosphorylase (maltohexaose) | Maltohexaose + Phosphate ⇌ D-Glucose 1-phosphate + Maltopentaose | cytosol | 2.4.1.1 | - | -
PGMT: Phosphoglucomutase | D-Glucose 1-phosphate ⇌ D-Glucose 6-phosphate | cytosol | 5.4.2.5 | YP_003154183.1 or YP_003155900.1 or YP_003156181.1 | -
TRE6PS: Alpha,alpha-trehalose-phosphate synthase (UDP-forming) | D-Glucose 6-phosphate + UDPglucose → H+ + Alpha,alpha'-Trehalose 6-phosphate + UDP | cytosol | 2.4.1.15 | YP_003155342.1 | -
TRE6PH: Trehalose-6-phosphate hydrolase | H2O + Alpha,alpha'-Trehalose 6-phosphate → D-Glucose 6-phosphate + D-Glucose | cytosol | 3.2.1.93 | YP_003155310.1 | -
AMALT3: Amylomaltase (maltopentaose) | Maltose + Maltopentaose → D-Glucose + Maltohexaose | cytosol | 2.4.1.25 | YP_003154754.1 | -
AMALT4: Amylomaltase (maltohexaose) | Maltose + Maltohexaose → D-Glucose + Maltoheptaose | cytosol | 2.4.1.25 | YP_003154754.1 | -
MLTG5: Maltodextrin glucosidase (maltoheptaose) | H2O + Maltoheptaose → D-Glucose + Maltohexaose | cytosol | 3.2.1.20 | YP_003153622.1 | -
MLTG4: Maltodextrin glucosidase (maltohexaose) | H2O + Maltohexaose → D-Glucose + Maltopentaose | cytosol | 3.2.1.20 | YP_003153622.1 | -
MLTG3: Maltodextrin glucosidase (maltopentaose) | H2O + Maltopentaose → D-Glucose + Maltotetraose | cytosol | 3.2.1.74 | YP_003153622.1 | -
AMALT2: Amylomaltase (maltotetraose) | Maltose + Maltotetraose → D-Glucose + Maltopentaose | cytosol | 2.4.1.25 | YP_003154754.1 | -
MOTS2: Maltooligosyltrehalose synthase (maltopentaose) | Maltopentaose → Maltotriosyltrehalose | cytosol | - | - | -
MOTH2: Maltooligosyltrehalose trehalohydrolase (maltotriosyltrehalose) | H2O + Maltotriosyltrehalose → Maltotriose + Trehalose | cytosol | - | YP_003154808.1 | -
AMALT1: Amylomaltase (maltotriose) | Maltose + Maltotriose → D-Glucose + Maltotetraose | cytosol | 2.4.1.25 | YP_003154754.1 | -
MLTG2: Maltodextrin glucosidase (maltotetraose) | H2O + Maltotetraose → D-Glucose + Maltotriose | cytosol | - | YP_003153622.1 or YP_003153686.1 | -
MLTG1: Maltodextrin glucosidase (maltotriose) | H2O + Maltotriose → D-Glucose + Maltose | cytosol | 3.2.1.20 | YP_003153622.1 or YP_003153686.1 | -
MTI: Maltose trehalose isomerase | Trehalose ⇌ Maltose | cytosol | 5.4.99.16 | YP_003155923.1 or YP_003155999.1 | -
MOTS1: Maltooligosyltrehalose synthase (maltotetraose) | Maltotetraose → Maltosyltrehalose | cytosol | - | - | -
MOTH1: Maltooligosyltrehalose trehalohydrolase (maltosyltrehalose) | H2O + Maltosyltrehalose → Maltose + Trehalose | cytosol | - | YP_003154808.1 | -
MOTS3: Maltooligosyltrehalose synthase (maltohexaose) | Maltohexaose → Maltotetraosyltrehalose | cytosol | - | - | -
MOTH3: Maltooligosyltrehalose trehalohydrolase (maltotetraosyltrehalose) | H2O + Maltotetraosyltrehalose → Maltotetraose + Trehalose | cytosol | - | YP_003154808.1 | -
MOTS4: Maltooligosyltrehalose synthase (maltoheptaose) | Maltoheptaose → Maltopentaosyltrehalose | cytosol | - | - | -
MOTH4: Maltooligosyltrehalose trehalohydrolase (maltopentaosyltrehalose) | H2O + Maltopentaosyltrehalose → Maltopentaose + Trehalose | cytosol | - | YP_003154808.1 | -
UDPG4E: UDPglucose 4-epimerase | UDPglucose ⇌ UDPgalactose | cytosol | 5.1.3.2 | YP_003154363.1 or YP_003155375.1 | -
GLTPD: Galactitol-1-phosphate dehydrogenase | Galactitol 1-phosphate + Nicotinamide adenine dinucleotide ⇌ H+ + Nicotinamide adenine dinucleotide - reduced + D-Tagatose 6-phosphate | cytosol | 1.1.1.251, 1.1.1. | YP_003154162.1 | -
PFK_2: Phosphofructokinase | ATP + D-Tagatose 6-phosphate → ADP + H+ + D-Tagatose 1,6-biphosphate | cytosol | 2.7.1.56 | YP_003155355.1 | -
GUI1: Glucuronate isomerase (D-glucuronate) | D-Glucuronate ⇌ D-Fructuronate | cytosol | 5.3.1.12 | YP_003156455.1 | -
MANAO: Mannonate oxidoreductase | D-Mannonate + Nicotinamide adenine dinucleotide ⇌ D-Fructuronate + H+ + Nicotinamide adenine dinucleotide - reduced | cytosol | 1.1.1.57 | YP_003156454.1 | -
HPYRI: Hydroxypyruvate isomerase | Hydroxypyruvate ⇌ 2-Hydroxy-3-oxopropanoate | cytosol | 5.3.1.22 | YP_003154261.1 | -
TRSARr: Tartronate semialdehyde reductase | 2-Hydroxy-3-oxopropanoate + H+ + Nicotinamide adenine dinucleotide - reduced ⇌ (R)-Glycerate + Nicotinamide adenine dinucleotide | cytosol | 1.1.1.60 | YP_003154260.1 | -
HPYRRx: Hydroxypyruvate reductase (NADH) | H+ + Hydroxypyruvate + Nicotinamide adenine dinucleotide - reduced → (R)-Glycerate + Nicotinamide adenine dinucleotide | cytosol | 1.1.1.81 | YP_003154105.1 | -
HPYRRy: Hydroxypyruvate reductase (NADPH) | H+ + Hydroxypyruvate + Nicotinamide adenine dinucleotide phosphate - reduced → (R)-Glycerate + Nicotinamide adenine dinucleotide phosphate | cytosol | 1.1.1.81 | YP_003154105.1 | -
IDOND: L-idonate 5-dehydrogenase | 5-Dehydro-D-gluconate + H+ + Nicotinamide adenine dinucleotide - reduced ⇌ L-Idonate + Nicotinamide adenine dinucleotide | cytosol | 1.1.1.366 | YP_003155518.1 | -
IDOND2: L-indonate 5-dehydrogenase (NADP) | 5-Dehydro-D-gluconate + H+ + Nicotinamide adenine dinucleotide phosphate - reduced → L-Idonate + Nicotinamide adenine dinucleotide phosphate | cytosol | 1.1.1.264 | YP_003155518.1 | -
INOSR: Ketoinositol reductase | Myo-Inositol + Nicotinamide adenine dinucleotide phosphate ⇌ H+ + Nicotinamide adenine dinucleotide phosphate - reduced + 2-Inosose | cytosol | - | YP_003156517.1 | -
LACZ: B-galactosidase | H2O + Lactose → D-Galactose + D-Glucose | cytosol | 3.2.1.23 | YP_003153862.1 or YP_003154785.1 or YP_003156027.1 | -
LACZpp: B-galactosidase | H2O + Lactose → D-Galactose + D-Glucose | periplasm | 3.2.1.23 | YP_003154785.1 or YP_003155425.1 | -
MCITS: 2-methylcitrate synthase | H2O + Oxaloacetate + Propanoyl-CoA → 2-Methylcitrate + Coenzyme A + H+ | cytosol | 2.3.3.5 | - | -
MCITD: 2-methylcitrate dehydratase | 2-Methylcitrate → Cis-2-Methylaconitate + H2O | cytosol | 4.2.1.79 | YP_003154638.1 | -
MICITDr: 2-methylisocitrate dehydratase | Cis-2-Methylaconitate + H2O ⇌ Methylisocitrate | cytosol | 4.2.1.99 | YP_003154033.1 | -
MNNH: D-mannonate hydrolyase | D-Mannonate → 2-Dehydro-3-deoxy-D-gluconate + H2O | cytosol | 4.2.1.8 | - | -
DDGLK: 2-dehydro-3-deoxygluconokinase | 2-Dehydro-3-deoxy-D-gluconate + ATP → 2-Dehydro-3-deoxy-D-gluconate 6-phosphate + ADP + H+ | cytosol | 2.7.1.45 | YP_003153615.1 | -
PGLYCP: Phosphoglycolate phosphatase | 2-Phosphoglycolate + H2O → Glycolate + Phosphate | cytosol | 3.1.3.18 | YP_003154332.1 or YP_003155899.1 or YP_003156236.1 | -
GLYCTO2: Glycolate oxidase | Glycolate + Ubiquinone-8 → Glyoxylate + Ubiquinol-8 | cytosol | - | YP_003153937.1 | -
GLYCTO3: Glycolate oxidase | Glycolate + Menaquinone 8 → Glyoxylate + Menaquinol 8 | cytosol | - | YP_003153937.1 | -
GLYCTO4: Glycolate oxidase | 2-Demethylmenaquinone 8 + Glycolate → 2-Demethylmenaquinol 8 + Glyoxylate | cytosol | - | YP_003153937.1 | -
PMANM: Phosphomannomutase | D-Mannose 1-phosphate ⇌ D-Mannose 6-phosphate | cytosol | 5.4.2.8 | YP_003155471.1 or YP_003155516.1 or YP_003155704.1 or YP_003156181.1 | -
MN6PP: Mannose 6-phosphate phosphatase | H2O + D-Mannose 6-phosphate → D-Mannose + Phosphate | cytosol | - | YP_003154136.1 or YP_003154791.1 | -
HEX4: Hexokinase (D-mannose:ATP) | ATP + D-Mannose → ADP + H+ + D-Mannose 6-phosphate | cytosol | 2.7.1.7 | YP_003153639.1 | -
PPM: Phosphopentomutase | Alpha-D-Ribose 1-phosphate ⇌ Alpha-D-Ribose 5-phosphate | cytosol | 5.4.2, 5.4.2.2, 5.4.2.7 | YP_003156181.1 | -
R5PP: Ribose 5-phosphate phosphatase | H2O + Alpha-D-Ribose 5-phosphate → Phosphate + D-Ribose | cytosol | - | YP_003154136.1 | -
RBK: Ribokinase | ATP + D-Ribose → ADP + H+ + Alpha-D-Ribose 5-phosphate | cytosol | 2.7.1.15 | YP_003153559.1 or YP_003154045.1 | -
RMI: L-rhamnose isomerase | L-Rhamnose ⇌ L-Rhamnulose | cytosol | 5.3.1.14 | YP_003156314.1 | -
RMK: Rhamnulokinase | ATP + L-Rhamnulose → ADP + H+ + L-Rhamnulose 1-phosphate | cytosol | 2.7.1.5 | YP_003156316.1 | -
VOR3b: 3-methyl-2-oxopentanoate dehydrogenase (ferredoxin) | (S)-3-Methyl-2-oxopentanoate + Coenzyme A + Ferredoxin (oxidized form 4:2) ⇌ CO2 + H+ + 2-Methylbutanoyl-CoA + Ferredoxin (reduced form 4:2) | cytosol | - | - | -
XYLI1: Xylose isomerase | D-Xylose ⇌ D-Xylulose | cytosol | 5.3.1.5 | YP_003153640.1 | -
XYLK: Xylulokinase | ATP + D-Xylulose → ADP + H+ + D-Xylulose 5-phosphate | cytosol | 2.7.1.17 | YP_003153641.1 or YP_003154021.1 or YP_003156337.1 | -
G3PT: Glycerol-3-phosphatase | Glycerol 3-phosphate + H2O → Glycerol + Phosphate | cytosol | 3.1.3.21 | YP_003154136.1 or YP_003154482.1 | -
GLYK: Glycerol kinase | ATP + Glycerol → ADP + Glycerol 3-phosphate + H+ | cytosol | 2.7.1.30 | YP_003156343.1 | -

Genes: YP_003156333.1, YP_003155903.1, YP_003153920.1, YP_003155316.1, YP_003153723.1, YP_003156217.1, YP_003156513.1, YP_003154754.1, YP_003154275.1, YP_003156306.1, YP_003154669.1, YP_003153555.1, YP_003153615.1, YP_003153616.1, YP_003153559.1, YP_003155517.1, YP_003154136.1, YP_003155621.1, YP_003154482.1, YP_003154780.1, YP_003154162.1, YP_003153612.1, YP_003155785.1, YP_003156179.1, YP_003153622.1, YP_003153960.1, YP_003154194.1, YP_003153937.1, YP_003156343.1, YP_003156452.1, YP_003156455.1, YP_003153639.1, YP_003155683.1, YP_003154261.1, YP_003154105.1, YP_003155518.1, YP_003156517.1, YP_003153862.1, YP_003154785.1, YP_003156027.1, YP_003155425.1, YP_003154153.1, YP_003153721.1, YP_003156454.1, YP_003154638.1, YP_003154637.1, YP_003154033.1, YP_003153686.1, YP_003154791.1, YP_003154808.1, YP_003155923.1, YP_003155999.1, YP_003155355.1, YP_003154332.1, YP_003155899.1, YP_003156236.1, YP_003154183.1, YP_003155900.1, YP_003156181.1, YP_003155471.1, YP_003155516.1, YP_003155704.1, YP_003154045.1, YP_003156301.1, YP_003156337.1, YP_003156302.1, YP_003156314.1, YP_003156316.1, YP_003155310.1, YP_003155342.1, YP_003154260.1, YP_003154363.1, YP_003155375.1, YP_003153640.1, YP_003153641.1, YP_003154021.1